Organism: Trinickia soli. Proteins placed by automatic annotation (unreviewed entries).

Sub-pathway: D-ribose 5-phosphate from beta-D-ribopyranose
Step 1 of 2: D-ribose pyranase (EC 5.4.99.62). Genes: rbsD (C0Z19_27400, A0A2N7VEE3)
  beta-D-ribopyranose = beta-D-ribofuranose [RHEA:25432]
Step 2 of 2: ribokinase (EC 2.7.1.15). Genes: rbsK (C0Z19_27395, A0A2N7VEF8), rbsK (C0Z19_06580, A0A2N7WB03)
  D-ribose + ATP = D-ribose 5-phosphate + ADP + H(+) [RHEA:13697]

Pathway: D-ribose degradation (carbohydrate metabolism) in Trinickia soli.
